# Phytohormone action > abscisic acid > transport > abscisic acid transporter (ABCG31)

Organism: Erigeron canadensis
Source: MapMan bin assignment (PLAZA 5.0)

Genes assigned to this bin (1):
- ECA247G3606

Identifier: 11.1.4.2
Parent bin: Phytohormone action > abscisic acid > transport
